CTP biosynthesis via salvage pathway in Periweissella cryptocerci

Class: Pyrimidine metabolism. Proteins placed by automatic annotation (unreviewed entries).

Sub-pathway: CTP from cytidine
Step 1 of 3: uridine/cytidine kinase (EC 2.7.1.48). Genes: udk (EQG49_00985, A0A4P6YR69), udk (EQG49_01045, A0A4P6YR80)
  uridine + ATP = UMP + ADP + H(+) [RHEA:16825]
  cytidine + ATP = CMP + ADP + H(+) [RHEA:24674]
